Pathway: RNA polymerase - Anopheles albimanus
KEGG pathway aali03020
Organism: Anopheles albimanus (Eukaryotes > Animals > Insects > Diptera)
The steps and any description are KEGG's general ones. This genome's genes are matched to them by orthology.
Class: Genetic Information Processing > Transcription

[Genes]
- RpII140 (118458249): DNA-directed RNA polymerase II subunit RPB2 [K03010; EC 2.7.7.6]
- RpII215 (118460435): DNA-directed RNA polymerase II subunit RPB1-like [K03006; EC 2.7.7.6]
- RpII33 (118464004): DNA-directed RNA polymerase II subunit RPB3-like [K03011]
- Rpb11 (118467711): DNA-directed RNA polymerase II subunit RPB11 [K03008]
- Polr2D (118458529): DNA-directed RNA polymerase II subunit Rpb4 [K03012]
- Rpb7 (118457442): DNA-directed RNA polymerase II subunit RPB7-like [K03015]
- RpII15 (118461122): DNA-directed RNA polymerase II subunit RPB9 [K03017]
- RpIII128 (118456202): DNA-directed RNA polymerase III subunit RPC2-like [K03021; EC 2.7.7.6]
- Polr3A (118465847): DNA-directed RNA polymerase III subunit RPC1-like [K03018; EC 2.7.7.6]
- l(2)37Cg (118459234): probable DNA-directed RNA polymerases I and III subunit RPAC2 [K03020]
- Polr1C (118462068): DNA-directed RNA polymerases I and III subunit RPAC1-like [K03027]
- Polr3C (118460237): DNA-directed RNA polymerase III subunit RPC3-like [K03023]
- RpIIIC53 (118460853): DNA-directed RNA polymerase III subunit RPC4-like [K03026]
- Polr3E (118464834): DNA-directed RNA polymerase III subunit RPC5-like [K14721]
- Polr3F (118463871): probable DNA-directed RNA polymerase III subunit RPC6 [K03025]
- Polr3G (118462750): DNA-directed RNA polymerase III subunit RPC7-like [K03024]
- Polr3H (118466862): DNA-directed RNA polymerase III subunit RPC8-like [K03022]
- Polr3I (118463970): DNA-directed RNA polymerase III subunit RPC9-like [K25304]
- Polr3K (118465410): DNA-directed RNA polymerase III subunit RPC10-like [K03019]
- RpI135 (118462012): DNA-directed RNA polymerase I subunit RPA2-like [K03002; EC 2.7.7.6]
- RpI1 (118464426): DNA-directed RNA polymerase I subunit RPA1-like [K02999; EC 2.7.7.6]
- RpI12 (118461910): DNA-directed RNA polymerase I subunit RPA12-like [K03000]
- Rpb5 (118457111): DNA-directed RNA polymerases I, II, and III subunit RPABC1 [K03013]
- RpII18 (118463861): DNA-directed RNA polymerases I, II, and III subunit RPABC2-like [K03014]
- Rpb8 (118465687): DNA-directed RNA polymerases I, II, and III subunit RPABC3-like [K03016]
- Rpb12 (118464716): DNA-directed RNA polymerases I, II, and III subunit RPABC4-like [K03009]
- Rpb10 (118466104): DNA-directed RNA polymerases I, II, and III subunit RPABC5 [K03007]
